Toll and Imd signaling pathway - Helicoverpa armigera (cotton bollworm)
KEGG pathway haw04624
Organism: Helicoverpa armigera (cotton bollworm) (Eukaryotes > Animals > Insects > Lepidoptera)
Derived from the reference map by orthology, which does not show that the pathway is active here.
Class: Organismal Systems > Immune system

Interactions and regulation (reference wiring, genes placed by orthology)
  BGRP2 activates 110381408 [MODSP].
  spz5/SPZ1 activates 110375665 [TL]/135119188 [TL].
  110375665 [TL]/135119188 [TL] activates 110374863 [MYD88].
  110383958 [IRAK4] binds 110374863 [MYD88] and 110374306 [IRAK1].
  110374306 [IRAK1] activates cact by phosphorylation.
  cact binds dl.
  slmb activates cact by ubiquitination.
  Duox activates Hydrogen peroxide.
  lic activates P38mapk by phosphorylation.
  P38mapk activates Atf-2 by phosphorylation.
  eff binds Uev1A and Diap2.
  Uev1A binds Ubc13.
  Diap2 binds Ubc13.
  Diap2 binds imd and Dredd (ubiquitination).
  Dredd activates imd.
  Dredd binds 110378975 [FADD].
  imd activates Tak1.
  Tak1 activates hep by phosphorylation.
  Tak1 binds Tab2.
  hep activates bsk by phosphorylation.
  110378975 [FADD] binds imd.
  pirk inhibits 110374599 [PGRP-LC] and imd.
  110374599 [PGRP-LC] activates imd.
  IKKbeta activates Rel by phosphorylation.
  casp inhibits Rel.
  Rel activates pirk.

Genes
  110378975: FAS-associated death domain protein [K02373]
  Rel (110373764): nuclear factor NF-kappa-B p110 subunit [K02580]
  slmb (110382090): beta-TrCP [K03362]
  Dredd (110369675): caspase-8 [K04398; EC 3.4.22.61]
  Tab2 (110373219): TAK1-binding protein 2 [K04404]
  Tak1 (110382235): mitogen-activated protein kinase kinase kinase 7 [K04427; EC 2.7.11.25]
  hep (110379828): mitogen-activated protein kinase kinase 7 [K04431; EC 2.7.12.2]
  lic (110377974): dual specificity mitogen-activated protein kinase kinase 6 [K04432; EC 2.7.12.2]
  bsk (110380242): mitogen-activated protein kinase 8/9/10 (c-Jun N-terminal kinase) [K04440; EC 2.7.11.24]
  P38mapk (110378533): p38 MAP kinase [K04441; EC 2.7.11.24]
  Jra (110381290): transcription factor JunD [K04448]
  Atf-2 (110369623): uncharacterized protein Atf-2 [K04450]
  110374863: myeloid differentiation primary response protein MyD88 [K04729]
  110374306: interleukin-1 receptor-associated kinase 1 [K04730; EC 2.7.11.1]
  110383958: interleukin-1 receptor-associated kinase 4 [K04733; EC 2.7.11.1]
  cact (110376896): NF-kappa-B inhibitor cactus [K04734]
  eff (110378160): ubiquitin-conjugating enzyme E2-17 kDa [K06689; EC 2.3.2.23]
  IKKbeta (110372140): inhibitor of nuclear factor kappa-B kinase subunit beta [K07209; EC 2.7.11.10]
  kay (110380441): transcription factor kayak isoform X1 [K09031]
  dl (110375959): embryonic polarity protein dorsal isoform X1 [K09254]
  110372625: ankyrin-2 [K09255]
  110382982: ankyrin-3 [K09255]
  Ubc13 (110377527): ubiquitin-conjugating enzyme E2 N [K10580; EC 2.3.2.23]
  Uev1A (110379627): ubiquitin-conjugating enzyme E2 variant 2 [K10704]
  Duox (110372854): dual oxidase isoform X1 [K13411; EC 1.6.3.1, 1.11.1.-]
  Diap2 (110383246): baculoviral IAP repeat-containing protein 3 [K16060]
  110375665: protein toll [K18809]
  135119188: leucine-rich repeat-containing protein 15-like [K18809]
  110374707: serine protease persephone [K20671; EC 3.4.21.-]
  110381408: modular serine protease [K20674; EC 3.4.21.-]
  spz5 (110374564): protein spaetzle 5 isoform X1 [K20694]
  SPZ1 (110383982): uncharacterized protein LOC110383982 isoform X1 [K20694]
  BGRP2 (126056794): gram-negative bacteria-binding protein 1 [K20697]
  imd (110377776): immune deficiency [K20699]
  pirk (110373996): poor Imd response upon knock-in [K20701]
  casp (110371187): FAS-associated factor 1 [K20703]
  110374599: peptidoglycan recognition protein LC [K24075]
